A KEGG organism pathway
Organism: Benincasa hispida (wax gourd) (Eukaryotes > Plants > Eudicots > Cucumber family)
The steps and any description are KEGG's general ones. This genome's genes are matched to them by orthology.

Reaction sequence 1 (genes listed for only part of it):
Step 1: (6Z,9Z,12Z,15Z,18Z,21Z)-Tetracosahexaenoyl-CoA => (2E,6Z,9Z,12Z,15Z,18Z,21Z)-Tetracosaheptaenoyl-CoA. (6Z,9Z,12Z,15Z,18Z,21Z)-Tetracosahexaenoyl-CoA + Oxygen <=> (2E,6Z,9Z,12Z,15Z,18Z,21Z)-Tetracosaheptaenoyl-CoA + Hydrogen peroxide (R07934, EC 1.3.3.6). Catalysed by acyl-CoA oxidase: ACX2 (120091150), 120067915, ACX4 (120092092), 120092948, 120068912, 120089524.
Step 2: (2E,6Z,9Z,12Z,15Z,18Z,21Z)-Tetracosaheptaenoyl-CoA => (3R,6Z,9Z,12Z,15Z,18Z,21Z)-3-Hydroxytetracosahexaenoyl-CoA. Reaction R07935. No gene is listed for this step.
Step 3: (3R,6Z,9Z,12Z,15Z,18Z,21Z)-3-Hydroxytetracosahexaenoyl-CoA => (6Z,9Z,12Z,15Z,18Z,21Z)-3-Oxotetracosahexaenoyl-CoA. Reaction R07936. No gene is listed for this step.
Step 4: (6Z,9Z,12Z,15Z,18Z,21Z)-3-Oxotetracosahexaenoyl-CoA => (4Z,7Z,10Z,13Z,16Z,19Z)-Docosahexaenoyl-CoA. (4Z,7Z,10Z,13Z,16Z,19Z)-Docosahexaenoyl-CoA + Acetyl-CoA <=> CoA + (6Z,9Z,12Z,15Z,18Z,21Z)-3-Oxotetracosahexaenoyl-CoA (R07937, EC 2.3.1.16). Catalysed by acetyl-CoA acyltransferase 1: 120092446, PKT4 (120069354), KAT5 (120077856).
Step 5: New starting compound: (6Z,9Z,12Z,15Z,18Z)-Tetracosapentaenoyl-CoA => (2E,6Z,9Z,12Z,15Z,18Z)-Tetracosahexaenoyl-CoA. (6Z,9Z,12Z,15Z,18Z)-Tetracosapentaenoyl-CoA + Oxygen <=> (2E,6Z,9Z,12Z,15Z,18Z)-Tetracosahexaenoyl-CoA + Hydrogen peroxide (R07950, EC 1.3.3.6). Catalysed by acyl-CoA oxidase: ACX2, 120067915, ACX4, 120092948, 120068912, 120089524.
Step 6: (2E,6Z,9Z,12Z,15Z,18Z)-Tetracosahexaenoyl-CoA => (3R,6Z,9Z,12Z,15Z,18Z)-3-Hydroxytetracosapentaenoyl-CoA. Reaction R07951. No gene is listed for this step.
Step 7: (3R,6Z,9Z,12Z,15Z,18Z)-3-Hydroxytetracosapentaenoyl-CoA => (6Z,9Z,12Z,15Z,18Z)-3-Oxotetracosapentaenoyl-CoA. Reaction R07952. No gene is listed for this step.
Step 8: (6Z,9Z,12Z,15Z,18Z)-3-Oxotetracosapentaenoyl-CoA => (4Z,7Z,10Z,13Z,16Z)-Docosapentaenoyl-CoA. (4Z,7Z,10Z,13Z,16Z)-Docosapentaenoyl-CoA + Acetyl-CoA <=> CoA + (6Z,9Z,12Z,15Z,18Z)-3-Oxotetracosapentaenoyl-CoA (R07953, EC 2.3.1.16). Catalysed by acetyl-CoA acyltransferase 1: 120092446, PKT4, KAT5.

Further reactions:
  (4Z,7Z,10Z,13Z,16Z,19Z)-Docosahexaenoyl-CoA => (4Z,7Z,10Z,13Z,16Z,19Z)-Docosahexaenoic acid. (4Z,7Z,10Z,13Z,16Z,19Z)-Docosahexaenoyl-CoA + H2O <=> CoA + (4Z,7Z,10Z,13Z,16Z,19Z)-Docosahexaenoic acid (R08180, EC 3.1.2.2). Catalysed by acyl-coenzyme A thioesterase 1/2/4: 120092474.
  Palmitoyl-CoA => Hexadecanoic acid. Palmitoyl-CoA + H2O <=> CoA + Hexadecanoic acid (R01274, EC 3.1.2.2). Catalysed by acyl-coenzyme A thioesterase 1/2/4: 120092474.
  Octadecanoyl-[acyl-carrier protein] => Oleoyl-[acyl-carrier protein]. Octadecanoyl-[acyl-carrier protein] + 2 Reduced ferredoxin + Oxygen + 2 H+ <=> Oleoyl-[acyl-carrier protein] + 2 Oxidized ferredoxin + 2 H2O (R03370, EC 1.14.19.2). Catalysed by acyl-[acyl-carrier protein] desaturase: 120080229, 120075193, 120075646.
  3-Oxostearoyl-CoA + NADPH + H+ => NADP+ + 3-Hydroxyoctadecanoyl-CoA. 3-Oxostearoyl-CoA + NADPH + H+ <=> 3-Hydroxyoctadecanoyl-CoA + NADP+ (R07759, EC 1.1.1.330). Catalysed by 17beta-estradiol 17-dehydrogenase / very-long-chain 3-oxoacyl-CoA reductase: KCR2 (120081385), KCR1 (120076536).
  3-Hydroxyoctadecanoyl-CoA => (2E)-Octadecenoyl-CoA. 3-Hydroxyoctadecanoyl-CoA <=> (2E)-Octadecenoyl-CoA + H2O (R07760, EC 4.2.1.134). Catalysed by very-long-chain (3R)-3-hydroxyacyl-CoA dehydratase: 120087868, PAS2 (120090036).
  NADPH + H+ + (2E)-Octadecenoyl-CoA => Stearoyl-CoA. (2E)-Octadecenoyl-CoA + NADPH + H+ <=> Stearoyl-CoA + NADP+ (R07761, EC 1.3.1.93). Catalysed by very-long-chain enoyl-CoA reductase: CER10 (120079933), 120069885.
  Oleoyl-CoA => (9Z)-Octadecenoic acid. Oleoyl-CoA + H2O <=> CoA + (9Z)-Octadecenoic acid (R08176, EC 3.1.2.2). Catalysed by acyl-coenzyme A thioesterase 1/2/4: 120092474.
  Links Oleoyl-CoA and Linoleoyl-CoA. Oleoyl-CoA + 2 Ferrocytochrome b5 + Oxygen + 2 H+ <=> Linoleoyl-CoA + 2 Ferricytochrome b5 + 2 H2O (R11043, EC 1.14.19.6). Catalysed by omega-6 fatty acid desaturase / acyl-lipid omega-6 desaturase (Delta-12 desaturase): FAD2 (120090365), 120088910.
  gamma-Linolenoyl-CoA => (6Z,9Z,12Z)-Octadecatrienoic acid. gamma-Linolenoyl-CoA + H2O <=> CoA + (6Z,9Z,12Z)-Octadecatrienoic acid (R08181, EC 3.1.2.2). Catalysed by acyl-coenzyme A thioesterase 1/2/4: 120092474.
  Linoleoyl-CoA => Linoleate. Linoleoyl-CoA + H2O <=> CoA + Linoleate (R08177, EC 3.1.2.2). Catalysed by acyl-coenzyme A thioesterase 1/2/4: 120092474.
  (9Z,12Z,15Z)-Octadecatrienoyl-CoA => (9Z,12Z,15Z)-Octadecatrienoic acid. (9Z,12Z,15Z)-Octadecatrienoyl-CoA + H2O <=> CoA + (9Z,12Z,15Z)-Octadecatrienoic acid (R08178, EC 3.1.2.2). Catalysed by acyl-coenzyme A thioesterase 1/2/4: 120092474.
  Stearoyl-CoA => Octadecanoic acid. Stearoyl-CoA + H2O <=> CoA + Octadecanoic acid (R08174, EC 3.1.2.2). Catalysed by acyl-coenzyme A thioesterase 1/2/4: 120092474.
  Eicosanoyl-CoA => Icosanoic acid. Eicosanoyl-CoA + H2O <=> CoA + Icosanoic acid (R08175, EC 3.1.2.2). Catalysed by acyl-coenzyme A thioesterase 1/2/4: 120092474.
  (5Z,8Z,11Z,14Z,17Z)-Icosapentaenoyl-CoA => (5Z,8Z,11Z,14Z,17Z)-Icosapentaenoic acid. (5Z,8Z,11Z,14Z,17Z)-Icosapentaenoyl-CoA + H2O <=> CoA + (5Z,8Z,11Z,14Z,17Z)-Icosapentaenoic acid (R08179, EC 3.1.2.2). Catalysed by acyl-coenzyme A thioesterase 1/2/4: 120092474.
  8,11,14-Eicosatrienoyl-CoA => Dihomo-gamma-linolenate. 8,11,14-Eicosatrienoyl-CoA + H2O <=> CoA + Dihomo-gamma-linolenate (R08182, EC 3.1.2.2). Catalysed by acyl-coenzyme A thioesterase 1/2/4: 120092474.
  Arachidonyl-CoA => Arachidonate. Arachidonyl-CoA + H2O <=> CoA + Arachidonate (R08183, EC 3.1.2.2). Catalysed by acyl-coenzyme A thioesterase 1/2/4: 120092474.

This pathway is Biosynthesis of unsaturated fatty acids - Benincasa hispida (wax gourd).
KEGG pathway bhj01040
Class: Metabolism > Lipid metabolism

Modules complete in this genome:
  Fatty acid elongation in endoplasmic reticulum (M00415)
